Pathway: Amino sugar and nucleotide sugar metabolism - Shewanella dokdonensis
KEGG pathway sdk00520
Organism: Shewanella dokdonensis (Prokaryotes > Bacteria > other Gammaproteobacteria > Shewanella)
The steps and any description are KEGG's general ones. This genome's genes are matched to them by orthology.
Class: Metabolism > Glycan biosynthesis and metabolism

## UDP-Gal biosynthesis, Gal => UDP-Gal (module M00554, complete in this genome)
1) alpha-D-Galactose => alpha-D-Galactose 1-phosphate. ATP + alpha-D-Galactose <=> ADP + alpha-D-Galactose 1-phosphate (R01092, EC 2.7.1.6). Catalysed by galactokinase: galK (KHX94_00805), galK (KHX94_11860).
2) alpha-D-Galactose 1-phosphate <=> UDP-alpha-D-galactose. UDP-glucose + alpha-D-Galactose 1-phosphate <=> D-Glucose 1-phosphate + UDP-alpha-D-galactose (R00955, EC 2.7.7.12). Catalysed by UDPglucose--hexose-1-phosphate uridylyltransferase: KHX94_00810.

## UDP-GlcA/GalA biosynthesis, UDP-Glc => UDP-GlcA => UDP-GalA (module M00999, complete in this genome)
1) UDP-glucose => UDP-glucuronate. UDP-glucose + H2O + 2 NAD+ <=> UDP-glucuronate + 2 NADH + 2 H+ (R00286, EC 1.1.1.22). Catalysed by UDPglucose 6-dehydrogenase: KHX94_02380.
2) UDP-glucuronate <=> UDP-D-galacturonate (R01385, EC 5.1.3.6). Catalysed by UDP-glucuronate 4-epimerase: KHX94_02375.

## UDP-MurNAc biosynthesis, Fru-6P => UDP-MurNAc (module M00995, partly present)
1) D-Fructose 6-phosphate => D-Glucosamine 6-phosphate. L-Glutamine + D-Fructose 6-phosphate <=> L-Glutamate + D-Glucosamine 6-phosphate (R00768, EC 2.6.1.16). Catalysed by glutamine---fructose-6-phosphate transaminase (isomerizing): glmS (KHX94_08780).
2) D-Glucosamine 6-phosphate <=> alpha-D-Glucosamine 1-phosphate. Reaction R02060. No gene is listed for this step.
3) alpha-D-Glucosamine 1-phosphate => N-Acetyl-alpha-D-glucosamine 1-phosphate. Reaction R05332. No gene is listed for this step.
4) N-Acetyl-alpha-D-glucosamine 1-phosphate => UDP-N-acetyl-alpha-D-glucosamine. Reaction R00416. No gene is listed for this step.
5) UDP-N-acetyl-alpha-D-glucosamine => UDP-N-acetyl-3-(1-carboxyvinyl)-D-glucosamine. Phosphoenolpyruvate + UDP-N-acetyl-alpha-D-glucosamine <=> UDP-N-acetyl-3-(1-carboxyvinyl)-D-glucosamine + Orthophosphate (R00660, EC 2.5.1.7). Catalysed by UDP-N-acetylglucosamine 1-carboxyvinyltransferase: murA (KHX94_06115).
6) UDP-N-acetyl-3-(1-carboxyvinyl)-D-glucosamine => UDP-N-acetylmuramate. UDP-N-acetylmuramate + NAD+ <=> UDP-N-acetyl-3-(1-carboxyvinyl)-D-glucosamine + NADH + H+ (R03191, EC 1.3.1.98). Catalysed by UDP-N-acetylmuramate dehydrogenase: murB (KHX94_07820). Alternatively: UDP-N-acetylmuramate + NADP+ <=> UDP-N-acetyl-3-(1-carboxyvinyl)-D-glucosamine + NADPH + H+ (R03192, EC 1.3.1.98). Catalysed by UDP-N-acetylmuramate dehydrogenase: murB.

## Further reactions
N-Acetylmuramic acid 6-phosphate => N-Acetylmuramate. N-Acetylmuramic acid 6-phosphate + H2O <=> N-Acetylmuramate + Orthophosphate (R11785, EC 3.1.3.105). Catalysed by N-acetyl-D-muramate 6-phosphate phosphatase: KHX94_18205.
alpha-D-Glucose 6-phosphate <=> D-Glucose 1-phosphate. D-Glucose 1-phosphate <=> alpha-D-Glucose 6-phosphate (R00959, EC 5.4.2.2). Catalysed by phosphoglucomutase: pgm (KHX94_18415).
UDP-glucose <=> UDP-alpha-D-galactose (R00291, EC 5.1.3.2). Catalysed by UDP-glucose 4-epimerase: galE (KHX94_00815), galE (KHX94_02325).
N-Acetyl-D-glucosamine => N-Acetyl-D-glucosamine 6-phosphate. Protein N(pi)-phospho-L-histidine + N-Acetyl-D-glucosamine <=> Protein histidine + N-Acetyl-D-glucosamine 6-phosphate (R05199, EC 2.7.1.193). Catalysed by sugar PTS system EIIA component: crr (KHX94_17840).
N-Acetylmuramate => N-Acetylmuramic acid 6-phosphate. N-Acetylmuramate + Protein N(pi)-phospho-L-histidine <=> N-Acetylmuramic acid 6-phosphate + Protein histidine (R08559, EC 2.7.1.192). Catalysed by sugar PTS system EIIA component: crr.
D-Glucose 1-phosphate <=> CDP-glucose. CTP + D-Glucose 1-phosphate <=> Diphosphate + CDP-glucose (R00956, EC 2.7.7.33). Catalysed by glucose-1-phosphate cytidylyltransferase: rfbF (KHX94_02890).
D-Glucose 1-phosphate => dTDP-glucose. dTTP + D-Glucose 1-phosphate <=> Diphosphate + dTDP-glucose (R02328, EC 2.7.7.24). Catalysed by glucose-1-phosphate thymidylyltransferase: rfbA (KHX94_02690).
D-Glucose => alpha-D-Glucose 6-phosphate. Protein N(pi)-phospho-L-histidine + D-Glucose <=> Protein histidine + alpha-D-Glucose 6-phosphate (R02738, EC 2.7.1.199). Catalysed by sugar PTS system EIIA component: crr.

## Modules complete in this genome
UDP-Gal biosynthesis, Gal => UDP-Gal (M00554)
UDP-GlcA/GalA biosynthesis, UDP-Glc => UDP-GlcA => UDP-GalA (M00999)
